AGORA2 Acetonema longum DSM 6540: Urea cycle
Organism: Acetonema longum DSM 6540
8 reactions and 9 genes.

- Acetyl-CoA + L-glutamate -> N-acetyl-L-glutamate(2-) + CoA + H+ in the cytosol. N-acetylglutamate synthase (EC 2.3.1.1), encoded by ALO_RS03245.
- N(2)-acetyl-L-ornithine + H2O <-> Acetate + Ornithine in the cytosol. Acetylornithine deacetylase, reversible (EC 3.5.1.14, 3.5.1.16), encoded by ALO_RS00105.
- Carbamoyl phosphate + Ornithine <-> L-citrulline + H+ + phosphate in the cytosol. ornithine carbamoyltransferase (EC 2.1.3.3), encoded by ALO_RS00110 or ALO_RS01310 or ALO_RS03230.
- H+ + Ornithine -> CO2 + Putrescine in the cytosol. Ornithine Decarboxylase (EC 4.1.1.17), encoded by ALO_RS05095.
- S-Adenosylmethioninamine + Putrescine -> 5-Methylthioadenosine + H+ + Spermidine in the cytosol. Spermidine Synthase (EC 2.5.1.16), encoded by ALO_RS02100.
- 2-acetamido-5-oxopentanoate + NADP+ + phosphate <-> N-acetyl-L-gamma-glutamyl phosphate(3-) + H+ + NADPH in the cytosol. N-acetyl-g-glutamyl-phosphate reductase (EC 1.2.1.38), encoded by ALO_RS03250.
- L-arginine + H2O -> Ornithine + Urea in the cytosol. Arginase (EC 3.5.3.1), encoded by ALO_RS12325.
- L-Glutamate 5-semialdehyde -> 1-Pyrroline-5-carboxylate + H2O + H+ in the cytosol. L-Glutamate 5-Semialdehyde Dehydratase (Spontaneous), no gene assigned.